L-proline degradation into L-glutamate in Niastella yeongjuensis

Class: Amino-acid degradation. Proteins placed by automatic annotation (unreviewed entries).

Sub-pathway: L-glutamate from L-proline
Step 2 of 2: L-glutamate gamma-semialdehyde dehydrogenase (EC 1.2.1.88). Genes: A4H97_16775 (A0A1V9E164)
  L-glutamate 5-semialdehyde + NAD(+) + H2O = L-glutamate + NADH + 2 H(+) [RHEA:30235]
